Butanoate metabolism in Aeropyrum pernix (strain ATCC 700893 / DSM 11879 / JCM 9820 / NBRC 100138 / K1)
Subsystem of Path2Models BMID000000142009, a genome-scale metabolic model of Aeropyrum pernix (strain ATCC 700893 / DSM 11879 / JCM 9820 / NBRC 100138 / K1). It holds 22 reactions and 31 genes.
The model assigns no subsystems; reactions are grouped by the KEGG pathway of their KEGG reaction, so a group may be only a fragment of its pathway. Arrows are two-way because the pipeline did not curate directions.

1. Butanoyl-CoA:oxygen 2-oxidoreductase, EC 1.3.3.6, 1.3.8.1, 1.3.8.7, 1.3.99.-, 1.3.99.2, 1.3.99.3
   H(+) + crotonoyl-CoA(4-) + FADH2 <=> H(+) + butanoyl-CoA + FAD  (intracellular)
   Genes: APE_0385_1 or APE_RS02695 or APE_1681_1 or APE_2158_1 or APE_RS07920

2. Butanoyl-CoA:(acceptor) 2,3-oxidoreductase, EC 1.3.1.44, 1.3.8.1, 1.3.99.2
   H(+) + NADH(2-) + crotonoyl-CoA(4-) <=> butanoyl-CoA + NAD(+)  (intracellular)
   Genes: APE_0385_1 or APE_RS02695 or APE_1681_1 or APE_2158_1 or APE_RS07920

3. Butanoyl-CoA:acetate CoA-transferase, EC 2.8.3.8
   acetyl-CoA(4-) + butyrate <=> butanoyl-CoA + acetate  (intracellular)
   Genes: MetaCyc_GJD6_1659_MONOMER

4. (S)-3-Hydroxybutanoyl-CoA:NAD+ oxidoreductase, EC 1.1.1.157, 1.1.1.211, 1.1.1.35
   H(+) + NADH(2-) + acetoacetyl-CoA(4-) <=> (S)-3-hydroxybutanoyl-CoA(4-) + NAD(+)  (intracellular)
   Genes: APE_1484_1

5. (S)-3-Hydroxybutanoyl-CoA hydro-lyase, EC 4.2.1.-, 4.2.1.116, 4.2.1.17, 4.2.1.55
   H2O + crotonoyl-CoA(4-) <=> (S)-3-hydroxybutanoyl-CoA(4-)  (intracellular)
   Genes: APE_1484_1 or MetaCyc_GJD6_33_MONOMER or MetaCyc_GJD6_439_MONOMER

6. (S)-3-Hydroxybutanoyl-CoA:NADP+ oxidoreductase, EC 1.1.1.157, 1.1.1.35
   H(+) + acetoacetyl-CoA(4-) + NADPH <=> (S)-3-hydroxybutanoyl-CoA(4-) + NADP(+)  (intracellular)
   Genes: APE_1484_1

7. R09281, EC 1.1.1.-, 1.1.1.19, 1.1.1.n11, 1.2.1.-
   H(+) + 4-oxobutanoate + NADPH <=> NADP(+) + 4-hydroxybutyrate  (intracellular)
   Genes: MetaCyc_GJD6_1505_MONOMER

8. R03545, EC 1.1.1.-
   H(+) + butanal + NADPH <=> butan-1-ol + NADP(+)  (intracellular)

9. R03544, EC 1.1.1.-
   H(+) + NADH(2-) + butanal <=> butan-1-ol + NAD(+)  (intracellular)

10. acetyl-CoA:acetoacetyl-CoA C-acetyltransferase (thioester-hydrolysing, carboxymethyl-forming), EC 2.3.3.10, 4.1.3.5
   H(+) + CoA + (3S)-3-hydroxy-3-methylglutaryl-CoA(5-) <=> acetoacetyl-CoA(4-) + H2O + acetyl-CoA(4-)  (intracellular)
   Genes: APE_1873_1

11. Acetyl-CoA:acetyl-CoA C-acetyltransferase, EC 2.3.1.16, 2.3.1.9
   CoA + acetoacetyl-CoA(4-) <=> 2 acetyl-CoA(4-)  (intracellular)
   Genes: APE_0929_1 or APE_RS07075 or APE_2382_1 or APE_RS08010

12. Acetyl-CoA:formate C-acetyltransferase, EC 1.97.1.4, 2.3.1.54
   CoA + pyruvate <=> acetyl-CoA(4-) + formate  (intracellular)
   Genes: APE_1669_1 or APE_RS05625 or APE_RS05630 or APE_1677_1

13. pyruvate:ferredoxin 2-oxidoreductase (CoA-acetylating), EC 1.2.7.-, 1.2.7.1
   H(+) + CO(2) + reduced ferredoxin + acetyl-CoA(4-) <=> CoA + oxidized ferredoxin + pyruvate  (intracellular)
   Genes: APE_1669_1 or APE_RS05625 or APE_RS05630 or APE_1677_1

14. pyruvate:pyruvate acetaldehydetransferase (decarboxylating), EC 2.2.1.6, 4.1.3.18
   H(+) + 2 pyruvate <=> CO(2) + 2-acetyllactate  (intracellular)
   Genes: APE_RS08395 or MetaCyc_GJD6_1684_MONOMER

15. L-glutamate 1-carboxy-lyase (4-aminobutanoate-forming), EC 4.1.1.15, 4.1.1.19
   H(+) + L-glutamate <=> CO(2) + 4-aminobutanoate  (intracellular)
   Genes: APE_RS01505

16. 4-aminobutanoate:2-oxoglutarate aminotransferase, EC 2.6.1.19
   4-oxobutanoate + L-glutamate <=> 4-aminobutanoate + 2-oxoglutarate  (intracellular)
   Genes: APE_RS01715 or MetaCyc_GJD6_344_MONOMER

17. 4-aminobutyrate transaminase (pyruvate dependent), EC 2.6.1.-, 2.6.1.96
   4-oxobutanoate + L-alanine zwitterion <=> 4-aminobutanoate + pyruvate  (intracellular)
   Genes: APE_RS01715

18. Succinate:ubiquinone oxidoreductase, EC 1.3.5.1
   succinate(2-) + Ubiquinone <=> Ubiquinol + fumarate(2-)  (intracellular)
   Genes: APE_RS03420 or APE_RS03425 or APE_0948_1 or APE_0950_1

19. Maleate cis-trans-isomerase, EC 5.2.1.1
   fumarate(2-) <=> maleate(2-)  (intracellular)
   Genes: APE_2520_1 or MetaCyc_GJD6_1690_MONOMER

20. Vinylacetyl-CoA delta3-delta2-isomerase, EC 5.3.3.3
   crotonoyl-CoA(4-) <=> vinylacetyl-CoA(4-)  (intracellular)

21. 4-hydroxybutanoyl-CoA hydro-lyase, EC 4.2.1.120
   H2O + vinylacetyl-CoA(4-) <=> 4-hydroxybutyryl-CoA(4-)  (intracellular)

22. (3R)-3-Hydroxybutanoyl-CoA hydro-lyase, EC 1.1.1.36, 4.2.1.55
   H2O + crotonoyl-CoA(4-) <=> (R)-3-hydroxybutanoyl-CoA(4-)  (intracellular)
   Genes: MetaCyc_GJD6_1009_MONOMER